Methionine and cysteine metabolism in Lachnospiraceae nov ERR2221148
Subsystem of AGORA2 Lachnospiraceae nov ERR2221148, a genome-scale metabolic model of Lachnospiraceae nov ERR2221148, version 2.01. It holds 14 reactions and 11 genes.
Reactions are grouped by the subsystem they have in other AGORA2 strains.

- O-Acetyl-L-homoserine + Hydrogen sulfide -> Acetate + H+ + L-homocysteine in the cytoplasm. O-acetylhomoserine (thiol)-lyase (EC 2.5.1.49), encoded by ERR2221148.contigs.RAST.CDS.1484. MetaNetX MNXR30666.
- O-Acetyl-L-homoserine + Reduced thioredoxin + thiosulfate(2-) <-> Acetate + H+ + L-homocysteine + Sulfite + Oxidized thioredoxin in the cytoplasm. O-Acetyl-L-homoserine acetate-lyase (EC 2.5.1.49), encoded by ERR2221148.contigs.RAST.CDS.1484. MetaNetX MNXR93985.
- O-Acetyl-L-serine + Reduced thioredoxin + thiosulfate(2-) <-> Acetate + L-cysteine + H+ + Sulfite + Oxidized thioredoxin in the cytoplasm. cysteine synthase (Thiosulfate) (EC 2.5.1.47), encoded by ERR2221148.contigs.RAST.CDS.722. MetaNetX MNXR82091.
- L-Methionine Sulfoxide + Reduced thioredoxin <-> H2O + L-methionine + Oxidized thioredoxin in the cytoplasm. L-methionine-S-oxide reductase, reversible (EC 1.8.4.13, 1.8.4.14), encoded by ERR2221148.contigs.RAST.CDS.2318. MetaNetX MNXR83306.
- ATP + H2O + L-methionine -> S-Adenosyl-L-methionine + phosphate + Diphosphate in the cytoplasm. Methionine Adenosyltransferase (EC 2.5.1.6), encoded by ERR2221148.contigs.RAST.CDS.2538. Rhea 21083; KEGG R00177; MetaNetX MNXR101407.
- S-Adenosyl-L-methionine + L-homocysteine -> S-Adenosyl-L-homocysteine + H+ + L-methionine in the cytoplasm. homocysteine S-methyltransferase (EC 2.1.1.10), encoded by ERR2221148.contigs.RAST.CDS.321. MetaNetX MNXR2929.
- S-Adenosyl-L-homocysteine + H2O <-> Adenine + S-Ribosyl-L-homocysteine in the cytoplasm. S-adenosylhomocysteine nucleosidase reversible (EC 3.2.2.9), encoded by ERR2221148.contigs.RAST.CDS.990 and ERR2221148.contigs.RAST.CDS.990. MetaNetX MNXR579.
- S-Ribosyl-L-homocysteine -> 4,5-dihydroxy-2,3-pentanedione + L-homocysteine in the cytoplasm. S-ribosylhomocysteine cleavage enzyme (EC 4.4.1.21), encoded by ERR2221148.contigs.RAST.CDS.2121. MetaNetX MNXR4623.
- L-homocysteine + S-Methyl-L-methionine -> H+ + 2 L-methionine in the cytoplasm. Homocysteine Methyltransferase (EC 2.1.1.10), encoded by ERR2221148.contigs.RAST.CDS.321. MetaNetX MNXR2930.
- L-homoserine + Succinyl-CoA -> CoA + O-Succinyl-L-homoserine in the cytoplasm. homoserine O-succinyltransferase (EC 2.3.1.46), encoded by ERR2221148.contigs.RAST.CDS.1483. MetaNetX MNXR3051.
- Hydrogen sulfide + O-Succinyl-L-homoserine -> H+ + L-homocysteine + Succinate in the cytoplasm. O-succinylhomoserine lyase (H2S), irreversible (EC 4.2.99.9), encoded by ERR2221148.contigs.RAST.CDS.1484. MetaNetX MNXR32404.
- Acetyl-CoA + L-serine -> O-Acetyl-L-serine + CoA in the cytoplasm. Serine acetyltransferase (EC 2.3.1.30), encoded by ERR2221148.contigs.RAST.CDS.491. MetaNetX MNXR4808.
- O-Acetyl-L-serine + Hydrogen sulfide -> Acetate + L-cysteine + H+ in the cytoplasm. cysteine synthase (EC 2.5.1.47), encoded by ERR2221148.contigs.RAST.CDS.722. MetaNetX MNXR30965.
- L-serine -> Ammonium + Pyruvate in the cytoplasm. L-Serine Ammonia-Lyase Ec:4.3.1.17, encoded by ERR2221148.contigs.RAST.CDS.2163 and ERR2221148.contigs.RAST.CDS.2164. MetaNetX MNXR84190.

Genes: ERR2221148.contigs.RAST.CDS.990, ERR2221148.contigs.RAST.CDS.1484, ERR2221148.contigs.RAST.CDS.722, ERR2221148.contigs.RAST.CDS.321, ERR2221148.contigs.RAST.CDS.1483, ERR2221148.contigs.RAST.CDS.2538, ERR2221148.contigs.RAST.CDS.2318, ERR2221148.contigs.RAST.CDS.2121, ERR2221148.contigs.RAST.CDS.491, ERR2221148.contigs.RAST.CDS.2163, ERR2221148.contigs.RAST.CDS.2164